Oxidative phosphorylation - Bacteroides mucinivorans CG01
KEGG pathway bmuc00190
Organism: Bacteroides mucinivorans CG01
Projected from a reference pathway through KEGG orthologs, so not all of it need apply to this organism.
Only part of this genome's gene assignments is listed here.
Class: Metabolism > Energy metabolism

Reactions:
* Ubiquinone + NADH + H+ => Ubiquinol + NAD+. Ubiquinone + NADH + H+ + 4 H+ <=> Ubiquinol + NAD+ + 4 H+ (R11945, EC 7.1.1.2). Catalysed by NADH-quinone oxidoreductase subunit H: nuoH (VCM39_17980); NADH-quinone oxidoreductase subunit L: nuoL (VCM39_18000).

Other genes on the map:
* atpE (VCM39_12010): F-type H+-transporting ATPase subunit c [K02110]
* atpA (VCM39_11995): F-type H+/Na+-transporting ATPase subunit alpha [K02111; EC 7.1.2.2, 7.2.2.1]
* atpD (VCM39_12030): F-type H+/Na+-transporting ATPase subunit beta [K02112; EC 7.1.2.2, 7.2.2.1]
* atpC (VCM39_12025): F-type H+-transporting ATPase subunit epsilon [K02114]

Modules complete in this genome:
* F-type ATPase, prokaryotes and chloroplasts (M00157)
